Methylglyoxal degradation in Riptortus pedestris

Class: Secondary metabolite metabolism. Proteins placed by automatic annotation (unreviewed entries).

Other members. Genes: R4WQX5
